Peptidyl-diphthamide biosynthesis in Rhamnella rubrinervis

Class: Protein modification. Proteins placed by automatic annotation (unreviewed entries).

Member: 2-(3-amino-3-carboxypropyl)histidine synthase (EC 2.5.1.108). Genes: FNV43_RR14666 (A0A8K0H3R7)
  L-histidyl-[translation elongation factor 2] + S-adenosyl-L-methionine = 2-[(3S)-amino-3-carboxypropyl]-L-histidyl-[translation elongation factor 2] + S-methyl-5'-thioadenosine + H(+) [RHEA:36783]
Member: diphthine methyl ester synthase (EC 2.1.1.314). Genes: FNV43_RR11946 (A0A8K0MI38)
  2-[(3S)-amino-3-carboxypropyl]-L-histidyl-[translation elongation factor 2] + 4 S-adenosyl-L-methionine = diphthine methyl ester-[translation elongation factor 2] + 4 S-adenosyl-L-homocysteine + 3 H(+) [RHEA:42652]
Other members. Genes: FNV43_RR07120 (A0A8K0HEP3)
